Clusters of the STRING functional association network
Organism: Glycine max
Each line gives the genes, then the name.

LOC100812583, I1JJP2_SOYBN, I1K5M9_SOYBN, I1K642_SOYBN, I1K764_SOYBN, I1KQ93_SOYBN, I1KY06_SOYBN, I1LJC2_SOYBN, I1MBR7_SOYBN, I1N0X9_SOYBN, I1NBK6_SOYBN, I1NII0_SOYBN, K7KGC7_SOYBN, K7KGH6_SOYBN, K7L4N7_SOYBN, K7M052_SOYBN, K7MBG3_SOYBN, K7MZJ0_SOYBN -> Sucrose synthase activity, and Glucose-1-phosphate adenylyltransferase
LOC100812583, I1JJP2_SOYBN, I1K5M9_SOYBN, I1K642_SOYBN, I1KQ93_SOYBN, I1MBR7_SOYBN, I1N0X9_SOYBN, I1NII0_SOYBN, K7KGH6_SOYBN, K7L4N7_SOYBN, K7M052_SOYBN, K7MBG3_SOYBN -> Mixed, incl. Alpha-D-phosphohexomutase, conserved site, and Sucrose-phosphate synthase, plant
LOC100812583, I1K5M9_SOYBN, I1K642_SOYBN, I1KQ93_SOYBN, I1MBR7_SOYBN, I1NII0_SOYBN, K7L4N7_SOYBN -> Mixed, incl. Alpha-D-phosphohexomutase, conserved site, and dTTP diphosphatase activity
A0A0R0KXL8, C6TLC5_SOYBN, I1KLJ8_SOYBN, I1KWY3_SOYBN, I1M8A1_SOYBN -> L28p-like, and L21-like superfamily
LOC100799466, LOC100789206, LOC100815979, LOC100803119, LOC100799726, LOC100792915, I1JC14_SOYBN, I1JGU4_SOYBN, I1JVG2_SOYBN, I1JWL9_SOYBN, GMTRE1, I1KCI1_SOYBN, I1KEL5_SOYBN, I1KFR9_SOYBN, I1KSJ3_SOYBN, I1KT40_SOYBN, I1KXI0_SOYBN, I1L5Q2_SOYBN, I1L6S2_SOYBN, I1LET3_SOYBN, I1LNS7_SOYBN, I1LSH8_SOYBN, I1LVA6_SOYBN, I1M2V8_SOYBN, I1MSV8_SOYBN, I1MSX9_SOYBN, I1MUY1_SOYBN, I1N1F3_SOYBN, I1NFN9_SOYBN, K7K1I3_SOYBN, K7KKV7_SOYBN, K7KLZ2_SOYBN, K7KMP2_SOYBN, K7KQK7_SOYBN, K7KUR9_SOYBN, K7L0E0_SOYBN, K7L2B3_SOYBN, K7M7K7_SOYBN -> Trehalose-phosphatase
LOC100799466, LOC100789206, LOC100815979, LOC100803119, LOC100799726, LOC100792915, I1JC14_SOYBN, I1JVG2_SOYBN, GMTRE1, I1KCI1_SOYBN, I1KEL5_SOYBN, I1KFR9_SOYBN, I1KSJ3_SOYBN, I1KT40_SOYBN, I1KXI0_SOYBN, I1L5Q2_SOYBN, I1LET3_SOYBN, I1LNS7_SOYBN, I1LSH8_SOYBN, I1LVA6_SOYBN, I1M2V8_SOYBN, I1MSV8_SOYBN, I1MUY1_SOYBN, I1N1F3_SOYBN, I1NFN9_SOYBN, K7K1I3_SOYBN, K7KKV7_SOYBN, K7KLZ2_SOYBN, K7KMP2_SOYBN, K7KQK7_SOYBN, K7KUR9_SOYBN, K7L2B3_SOYBN, K7M7K7_SOYBN -> Trehalose-phosphatase
LOC100799466, LOC100789206, LOC100803119, LOC100799726, LOC100792915, I1JC14_SOYBN, I1JVG2_SOYBN, GMTRE1, I1KCI1_SOYBN, I1KEL5_SOYBN, I1KFR9_SOYBN, I1KSJ3_SOYBN, I1KT40_SOYBN, I1L5Q2_SOYBN, I1LET3_SOYBN, I1LNS7_SOYBN, I1LVA6_SOYBN, I1M2V8_SOYBN, I1MSV8_SOYBN, I1MUY1_SOYBN, I1NFN9_SOYBN, K7K1I3_SOYBN, K7KKV7_SOYBN, K7KMP2_SOYBN, K7KQK7_SOYBN, K7L2B3_SOYBN, K7M7K7_SOYBN -> Trehalose-phosphatase
LOC100799466, LOC100789206, LOC100803119, LOC100799726, LOC100792915, I1JC14_SOYBN, GMTRE1, I1KCI1_SOYBN, I1KEL5_SOYBN, I1KFR9_SOYBN, I1KSJ3_SOYBN, I1KT40_SOYBN, I1L5Q2_SOYBN, I1LET3_SOYBN, I1LNS7_SOYBN, I1LVA6_SOYBN, I1M2V8_SOYBN, I1NFN9_SOYBN, K7K1I3_SOYBN, K7KKV7_SOYBN, K7KQK7_SOYBN -> Trehalose-phosphatase
LOC100799466, LOC100789206, LOC100803119, LOC100799726, LOC100792915, I1JC14_SOYBN, GMTRE1, I1KCI1_SOYBN, I1KEL5_SOYBN, I1KSJ3_SOYBN, I1KT40_SOYBN, I1LET3_SOYBN, K7K1I3_SOYBN, K7KKV7_SOYBN, K7KQK7_SOYBN -> Glycosyltransferase family 20, and Trehalose 6-phosphate OTSB-like
LOC100799466, LOC100789206, LOC100792915, GMTRE1, I1KCI1_SOYBN, I1KEL5_SOYBN, I1KSJ3_SOYBN, I1KT40_SOYBN, I1LET3_SOYBN, K7KKV7_SOYBN -> Glycosyltransferase family 20, and Trehalose 6-phosphate OTSB-like
LOC100799466, LOC100789206, GMTRE1, I1KEL5_SOYBN, I1LET3_SOYBN -> Glycosyltransferase family 20, and Digestion of dietary carbohydrate
LOC100802518, C6TCX9_SOYBN, I1K0Y6_SOYBN, I1MG74_SOYBN, I1N334_SOYBN, I1N3P8_SOYBN, K7K400_SOYBN, K7L4L5_SOYBN, K7L8M7_SOYBN, K7LG54_SOYBN, K7LGJ7_SOYBN -> Glycosyl hydrolase family 14, and Alpha-amylase, C-terminal beta-sheet
LOC100802518, C6TCX9_SOYBN, I1MG74_SOYBN, I1N334_SOYBN, K7L8M7_SOYBN, K7LGJ7_SOYBN -> Alpha-amylase, C-terminal beta-sheet, and Galactose mutarotase, N-terminal barrel
A0A0R0GCF5, A0A0R0H9D0, C6SWX5_SOYBN, C6SYN1_SOYBN, C6T090_SOYBN, I1LJQ6_SOYBN, I1LKZ0_SOYBN, I1M0A7_SOYBN, I1N0B6_SOYBN, K7LGP4_SOYBN -> Mixed, incl. L28p-like, and Ribosomal protein L36
LOC100796915, A0A0R0EBJ8, A0A0R0EPV6, A0A0R0FT50, LOC100798736, A0A0R0GN50, LOC100815153, A0A0R0I8N3, LOC100809287, RS3, C6TGN8_SOYBN, I1J9X6_SOYBN, I1JJM7_SOYBN, I1JND9_SOYBN, I1K034_SOYBN, I1K0L4_SOYBN, I1KB92_SOYBN, I1KCD0_SOYBN, I1KFX9_SOYBN, I1L1U2_SOYBN, I1L3R4_SOYBN, I1L6S1_SOYBN, I1L6Y9_SOYBN, I1L9P5_SOYBN, GOLS, I1LBZ8_SOYBN, I1LC17_SOYBN, I1LDW8_SOYBN, I1LGM7_SOYBN, I1LJP3_SOYBN, I1LNS5_SOYBN, I1LZQ9_SOYBN, I1M561_SOYBN, I1M5B4_SOYBN, I1M6D0_SOYBN, I1MCZ9_SOYBN, I1MD61_SOYBN, I1MHJ6_SOYBN, I1MQL2_SOYBN, I1MU40_SOYBN, I1MU56_SOYBN, I1MUX8_SOYBN, I1N3A6_SOYBN, STS, I1NBF3_SOYBN, I1NID2_SOYBN, K7KYK6_SOYBN, K7L7L2_SOYBN, K7LFL4_SOYBN, K7LHY3_SOYBN, K7LT57_SOYBN, K7MJ32_SOYBN, K7N124_SOYBN, K7N4X3_SOYBN, cwinv -> Galactose metabolism, and Fructokinase activity
LOC100796915, A0A0R0EBJ8, LOC100798736, A0A0R0GN50, A0A0R0I8N3, C6TGN8_SOYBN, I1K0L4_SOYBN, I1KFX9_SOYBN, I1L1U2_SOYBN, I1L6S1_SOYBN, I1L9P5_SOYBN, I1LC17_SOYBN, I1LDW8_SOYBN, I1LGM7_SOYBN, I1LJP3_SOYBN, I1LNS5_SOYBN, I1M561_SOYBN, I1M5B4_SOYBN, I1MCZ9_SOYBN, I1MD61_SOYBN, I1MHJ6_SOYBN, I1MQL2_SOYBN, I1MU40_SOYBN, I1MUX8_SOYBN, I1NID2_SOYBN, K7KYK6_SOYBN, K7L7L2_SOYBN, K7LFL4_SOYBN, K7LHY3_SOYBN, K7LT57_SOYBN, K7N124_SOYBN, cwinv -> Glycosyl hydrolases family 32, and Fructokinase activity
A0A0R0EBJ8, A0A0R0GN50, A0A0R0I8N3, C6TGN8_SOYBN, I1K0L4_SOYBN, I1L6S1_SOYBN, I1LC17_SOYBN, I1LDW8_SOYBN, I1LGM7_SOYBN, I1LJP3_SOYBN, I1LNS5_SOYBN, I1M561_SOYBN, I1M5B4_SOYBN, I1MCZ9_SOYBN, I1MD61_SOYBN, I1MQL2_SOYBN, I1NID2_SOYBN, K7KYK6_SOYBN, K7L7L2_SOYBN, K7LFL4_SOYBN, K7LHY3_SOYBN, K7LT57_SOYBN, K7N124_SOYBN, cwinv -> Fructokinase activity, and Glycoside hydrolase, family 32, active site
A0A0R0EBJ8, A0A0R0GN50, C6TGN8_SOYBN, I1K0L4_SOYBN, I1L6S1_SOYBN, I1LC17_SOYBN, I1LGM7_SOYBN, I1LNS5_SOYBN, I1M561_SOYBN, I1MCZ9_SOYBN, I1MD61_SOYBN, I1MQL2_SOYBN, I1NID2_SOYBN, K7KYK6_SOYBN, K7LFL4_SOYBN, K7LHY3_SOYBN, K7LT57_SOYBN, cwinv -> Fructokinase activity, and Beta-fructofuranosidase, N-terminal domain
A0A0R0GN50, C6TGN8_SOYBN, I1K0L4_SOYBN, I1LC17_SOYBN, I1LNS5_SOYBN, I1M561_SOYBN, I1MQL2_SOYBN, I1NID2_SOYBN, K7KYK6_SOYBN, K7LFL4_SOYBN, K7LHY3_SOYBN, K7LT57_SOYBN -> Beta-fructofuranosidase, N-terminal domain, and Fructokinase activity
A0A0R0GN50, C6TGN8_SOYBN, I1K0L4_SOYBN, I1MQL2_SOYBN, K7LHY3_SOYBN, K7LT57_SOYBN -> Mixed, incl. Glycoside hydrolase, family 32, active site, and Hexokinase, binding site
A0A0R0GCF5, C6SYN1_SOYBN, I1M0A7_SOYBN, I1N0B6_SOYBN, K7LGP4_SOYBN -> L28p-like, and L21-like superfamily
LOC100796915, I1KFX9_SOYBN, I1L1U2_SOYBN, I1L9P5_SOYBN, I1MU40_SOYBN, I1MUX8_SOYBN -> Sucrose-phosphatase, C-terminal, and Sucrose-phosphate synthase, plant
A0A0R0EPV6, A0A0R0FT50, LOC100815153, LOC100809287, RS3, I1J9X6_SOYBN, I1JJM7_SOYBN, I1JND9_SOYBN, I1K034_SOYBN, I1KB92_SOYBN, I1KCD0_SOYBN, I1L3R4_SOYBN, I1L6Y9_SOYBN, GOLS, I1LBZ8_SOYBN, I1LZQ9_SOYBN, I1M6D0_SOYBN, I1MU56_SOYBN, I1N3A6_SOYBN, STS, I1NBF3_SOYBN, K7MJ32_SOYBN, K7N4X3_SOYBN -> Glycoside hydrolase family 27/36, conserved site, and Galactinol-sucrose galactosyltransferase activity
A0A0R0EPV6, A0A0R0FT50, LOC100815153, RS3, I1J9X6_SOYBN, I1JND9_SOYBN, I1K034_SOYBN, I1KB92_SOYBN, I1KCD0_SOYBN, I1L3R4_SOYBN, GOLS, I1LBZ8_SOYBN, I1LZQ9_SOYBN, I1M6D0_SOYBN, I1N3A6_SOYBN, STS, K7N4X3_SOYBN -> Glycoside hydrolase family 27/36, conserved site, and Galactinol-sucrose galactosyltransferase activity
A0A0R0FT50, RS3, I1J9X6_SOYBN, I1K034_SOYBN, I1KB92_SOYBN, I1KCD0_SOYBN, I1LBZ8_SOYBN, I1M6D0_SOYBN, I1N3A6_SOYBN, STS, K7N4X3_SOYBN -> Glycoside hydrolase family 27/36, conserved site, and Galactinol-sucrose galactosyltransferase activity
I1J9X6_SOYBN, I1KB92_SOYBN, I1KCD0_SOYBN, I1LBZ8_SOYBN, STS -> Glycoside hydrolase family 27/36, conserved site, and Galactinol-sucrose galactosyltransferase activity
A0A0R0FLG8, A0A0R0KI41, LOC100798270, I1JCF7_SOYBN, I1JXQ5_SOYBN, I1K4F3_SOYBN, I1KBX4_SOYBN, I1KSW9_SOYBN, I1LNG1_SOYBN, I1MN42_SOYBN, I1N814_SOYBN, K7M508_SOYBN -> Glycosyl hydrolases family 38, C-terminal beta sandwich domain, and Alpha galactosidase A
A0A0R0KI41, I1JXQ5_SOYBN, I1K4F3_SOYBN, I1KSW9_SOYBN, I1MN42_SOYBN, I1N814_SOYBN -> Glycosyl hydrolases family 38, C-terminal beta sandwich domain, and Alpha galactosidase A
GLYMA_U025400, LOC100797554, A0A0R0GEB7, A0A0R0GX16, LOC100809394, LOC100804048, LOC114819094, C6T9D7_SOYBN, C6THA9_SOYBN, C6THZ0_SOYBN, C6TKZ2_SOYBN, I1J5Y9_SOYBN, I1J7U8_SOYBN, I1JAE3_SOYBN, I1JED0_SOYBN, I1JKP6_SOYBN, I1JQP8_SOYBN, USP1-2, I1K0E4_SOYBN, I1K3S8_SOYBN, I1K4B8_SOYBN, I1K673_SOYBN, I1K694_SOYBN, I1KAF3_SOYBN, SGF14Q, I1KP71_SOYBN, I1KTG8_SOYBN, I1L0L0_SOYBN, I1L7V1_SOYBN, I1LG74_SOYBN, I1LKS9_SOYBN, I1LKW7_SOYBN, I1LM73_SOYBN, I1LN28_SOYBN, I1LQS4_SOYBN, I1LRF1_SOYBN, I1LTQ1_SOYBN, I1LVA7_SOYBN, I1LWR5_SOYBN, I1LYW8_SOYBN, I1M2V7_SOYBN, I1M4U9_SOYBN, I1M9T9_SOYBN, I1MI49_SOYBN, I1MNU2_SOYBN, I1MUS3_SOYBN, I1MUT9_SOYBN, I1N4I6_SOYBN, I1N6A6_SOYBN, I1NBA2_SOYBN, SGF14R, K7KMG0_SOYBN, K7L607_SOYBN, K7L6B6_SOYBN, K7MB71_SOYBN, K7MKG5_SOYBN, K7MR59_SOYBN, UGD1 -> NAD dependent epimerase/dehydratase family, and UDP binding domain
LOC100809394, C6T9D7_SOYBN, C6THZ0_SOYBN, I1J5Y9_SOYBN, I1JAE3_SOYBN, I1JED0_SOYBN, USP1-2, I1K0E4_SOYBN, I1K694_SOYBN, I1KAF3_SOYBN, I1KP71_SOYBN, I1KTG8_SOYBN, I1L7V1_SOYBN, I1LG74_SOYBN, I1LM73_SOYBN, I1LVA7_SOYBN, I1LWR5_SOYBN, I1M2V7_SOYBN, I1M9T9_SOYBN, I1MI49_SOYBN, I1MNU2_SOYBN, I1MUS3_SOYBN, I1MUT9_SOYBN, I1N4I6_SOYBN, I1N6A6_SOYBN, K7KMG0_SOYBN, K7MKG5_SOYBN, K7MR59_SOYBN, UGD1 -> Mixed, incl. RmlD substrate binding domain, and UDP binding domain
LOC100809394, C6T9D7_SOYBN, C6THZ0_SOYBN, I1J5Y9_SOYBN, I1JAE3_SOYBN, I1JED0_SOYBN, USP1-2, I1K694_SOYBN, I1KAF3_SOYBN, I1KP71_SOYBN, I1LG74_SOYBN, I1LM73_SOYBN, I1LVA7_SOYBN, I1LWR5_SOYBN, I1M9T9_SOYBN, I1MI49_SOYBN, I1MNU2_SOYBN, I1N4I6_SOYBN, I1N6A6_SOYBN, K7KMG0_SOYBN, K7MKG5_SOYBN, K7MR59_SOYBN, UGD1 -> UDP binding domain, and UDP-glucose 4-epimerase
C6THZ0_SOYBN, I1J5Y9_SOYBN, I1JAE3_SOYBN, I1JED0_SOYBN, USP1-2, I1KAF3_SOYBN, I1KP71_SOYBN, I1LG74_SOYBN, I1LM73_SOYBN, I1LVA7_SOYBN, I1M9T9_SOYBN, I1MI49_SOYBN, I1MNU2_SOYBN, I1N4I6_SOYBN, I1N6A6_SOYBN, K7MKG5_SOYBN -> Mixed, incl. UDP binding domain, and UDP-glucose 4-epimerase
I1JED0_SOYBN, USP1-2, I1KAF3_SOYBN, I1KP71_SOYBN, I1LG74_SOYBN, I1LM73_SOYBN, I1LVA7_SOYBN, I1M9T9_SOYBN, I1MNU2_SOYBN, I1N4I6_SOYBN -> RmlD substrate binding domain, and UTP--glucose-1-phosphate uridylyltransferase
I1JED0_SOYBN, USP1-2, I1KP71_SOYBN, I1LM73_SOYBN, I1MNU2_SOYBN -> UTP--glucose-1-phosphate uridylyltransferase, and UDP binding domain
GLYMA_U025400, A0A0R0GEB7, A0A0R0GX16, LOC100804048, LOC114819094, I1JQP8_SOYBN, I1K3S8_SOYBN, I1K4B8_SOYBN, SGF14Q, I1L0L0_SOYBN, I1LKS9_SOYBN, I1LKW7_SOYBN, I1LQS4_SOYBN, I1LRF1_SOYBN, I1LTQ1_SOYBN, I1LYW8_SOYBN, I1NBA2_SOYBN, SGF14R, K7L607_SOYBN, K7L6B6_SOYBN, K7MB71_SOYBN -> Mixed, incl. Capsule organization, and UDP-D-xylose metabolic process
GLYMA_U025400, LOC114819094, I1JQP8_SOYBN, I1K4B8_SOYBN, I1L0L0_SOYBN, I1LKW7_SOYBN, I1LQS4_SOYBN, I1LTQ1_SOYBN, I1LYW8_SOYBN, I1NBA2_SOYBN, K7L607_SOYBN, K7L6B6_SOYBN, K7MB71_SOYBN -> Mixed, incl. Capsule organization, and Bifunctional polymyxin resistance protein ArnA-like, extended (e) SDRs
GLYMA_U025400, I1JQP8_SOYBN, I1K4B8_SOYBN, I1LKW7_SOYBN, I1LTQ1_SOYBN, I1NBA2_SOYBN, K7L6B6_SOYBN -> Mixed, incl. Bifunctional polymyxin resistance protein ArnA-like, extended (e) SDRs, and Capsule organization
A0A0R0GEB7, A0A0R0GX16, SGF14Q, I1LKS9_SOYBN, I1LRF1_SOYBN, SGF14R -> Mixed, incl. Polysaccharide biosynthesis protein, and 14-3-3 protein, conserved site
A0A0R0FQT4, A0A0R0G6P2, A0A0R0GH70, A0A0R0GLX2, A0A368UIG2, K7KK24_SOYBN, K7M5D4_SOYBN, K7N0Z5_SOYBN -> Mixed, incl. UDP binding domain, and dTDP-glucose 4,6-dehydratase activity
LOC100500009, LOC100810898, C6T1E2_SOYBN, C6T3Z2_SOYBN, C6TF54_SOYBN, I1JIN3_SOYBN, I1JWH9_SOYBN, I1K6W9_SOYBN, I1KEX8_SOYBN, I1MID7_SOYBN -> Mixed, incl. L21-like superfamily, and Ribosomal protein L27
